S-adenosyl-L-methionine biosynthesis in Bryocella elongata

Class: Amino-acid biosynthesis. Proteins placed by automatic annotation (unreviewed entries).

Sub-pathway: S-adenosyl-L-methionine from L-methionine
Step 1 of 1: methionine adenosyltransferase (EC 2.5.1.6). Genes: metK (SAMN05421819_3022, A0A1H6AAY9)
  L-methionine + ATP + H2O = S-adenosyl-L-methionine + phosphate + diphosphate [RHEA:21080]
